A KEGG organism pathway
Organism: Sulfurospirillum sp. 1612 (Prokaryotes > Bacteria > Campylobacterota > Sulfurospirillum)
The steps and any description are KEGG's general ones. This genome's genes are matched to them by orthology.
Only part of this genome's gene assignments is listed here.

## Reaction sequence 1 (genes listed for only part of it)
1. UDP => dUDP. Reaction R02018.
2. dUDP <=> dUTP. ATP + dUDP <=> ADP + dUTP (R02331, EC 2.7.4.6). Catalysed by nucleoside-diphosphate kinase: ndk (SFB89_01985).
3. dUTP => dUMP. Reaction R02100.
4. dUMP => dTMP. 5,10-Methylenetetrahydrofolate + dUMP + NADPH + H+ <=> Tetrahydrofolate + dTMP + NADP+ (R06613, EC 2.1.1.148). Catalysed by thymidylate synthase (FAD): thyX (SFB89_11925).
5. dTMP => dTDP. ATP + dTMP <=> ADP + dTDP (R02094, EC 2.7.4.9). Catalysed by dTMP kinase: tmk (SFB89_05965).
6. dTDP <=> dTTP. ATP + dTDP <=> ADP + dTTP (R02093, EC 2.7.4.6). Catalysed by nucleoside-diphosphate kinase: ndk.

## Reaction sequence 2 (genes listed for only part of it)
1. UMP <=> UDP. ATP + UMP <=> ADP + UDP (R00158, EC 2.7.4.22). Catalysed by uridylate kinase: pyrH (SFB89_07380).
2. UDP <=> UTP. ATP + UDP <=> ADP + UTP (R00156, EC 2.7.4.6). Catalysed by nucleoside-diphosphate kinase: ndk.
3. UTP => CTP. Reaction R00571 or R00573.
4. CTP <=> CDP. ATP + CDP <=> ADP + CTP (R00570, EC 2.7.4.6). Catalysed by nucleoside-diphosphate kinase: ndk.

## Further reactions
L-Glutamine => Carbamoyl phosphate. 2 ATP + L-Glutamine + HCO3- + H2O <=> 2 ADP + Orthophosphate + L-Glutamate + Carbamoyl phosphate (R00575, EC 6.3.5.5). Catalysed by carbamoyl-phosphate synthase large subunit: carB (SFB89_01545); carbamoyl-phosphate synthase small subunit: carA (SFB89_10365).
Orotate + 5-Phospho-alpha-D-ribose 1-diphosphate <=> Orotidine 5'-phosphate. Orotidine 5'-phosphate + Diphosphate <=> Orotate + 5-Phospho-alpha-D-ribose 1-diphosphate (R01870, EC 2.4.2.10). Catalysed by orotate phosphoribosyltransferase: pyrE (SFB89_11875).
Orotidine 5'-phosphate => UMP. Orotidine 5'-phosphate <=> UMP + CO2 (R00965, EC 4.1.1.23). Catalysed by orotidine-5'-phosphate decarboxylase: pyrF (SFB89_09555).
Uracil => UMP. UMP + Diphosphate <=> Uracil + 5-Phospho-alpha-D-ribose 1-diphosphate (R00966, EC 2.4.2.9). Catalysed by uracil phosphoribosyltransferase: upp (SFB89_11585).
UMP => Uridine. UMP + H2O <=> Uridine + Orthophosphate (R00963, EC 3.1.3.5). Catalysed by 5'/3'-nucleotidase: surE (SFB89_01565).
dUMP => dUDP. ATP + dUMP <=> ADP + dUDP (R02098, EC 2.7.4.9). Catalysed by dTMP kinase: tmk.
dUMP => Deoxyuridine. dUMP + H2O <=> Deoxyuridine + Orthophosphate (R02102, EC 3.1.3.5). Catalysed by 5'/3'-nucleotidase: surE.
dTMP => Thymidine. dTMP + H2O <=> Thymidine + Orthophosphate (R01569, EC 3.1.3.5). Catalysed by 5'/3'-nucleotidase: surE.
dTTP => dTMP. dTTP + H2O <=> dTMP + Diphosphate (R11323, EC 3.6.1.-). Catalysed by nucleoside triphosphate pyrophosphatase: maf (SFB89_08735).
UTP => UMP. UTP + H2O <=> UMP + Diphosphate (R00662, EC 3.6.1.-). Catalysed by nucleoside triphosphate pyrophosphatase: maf.
CTP => CMP. CTP + H2O <=> CMP + Diphosphate (R00515, EC 3.6.1.-). Catalysed by nucleoside triphosphate pyrophosphatase: maf.
CMP => Cytidine. CMP + H2O <=> Cytidine + Orthophosphate (R00511, EC 3.1.3.5). Catalysed by 5'/3'-nucleotidase: surE.
dCDP <=> dCTP. ATP + dCDP <=> ADP + dCTP (R02326, EC 2.7.4.6). Catalysed by nucleoside-diphosphate kinase: ndk.
dCMP => Deoxycytidine. dCMP + H2O <=> Deoxycytidine + Orthophosphate (R01664, EC 3.1.3.5). Catalysed by 5'/3'-nucleotidase: surE.
2'-Deoxy-5-hydroxymethylcytidine-5'-diphosphate => 2'-Deoxy-5-hydroxymethylcytidine-5'-triphosphate. 2'-Deoxy-5-hydroxymethylcytidine-5'-diphosphate + ATP <=> 2'-Deoxy-5-hydroxymethylcytidine-5'-triphosphate + ADP (R00139, EC 2.7.4.6). Catalysed by nucleoside-diphosphate kinase: ndk.
dCTP => dUTP. dCTP + H2O <=> dUTP + Ammonia (R02325, EC 3.5.4.13). Catalysed by dCTP deaminase: dcd (SFB89_11620).
3'-UMP => Uridine. 3'-UMP + H2O <=> Uridine + Orthophosphate (R01877, EC 3.1.3.6). Catalysed by 5'/3'-nucleotidase: surE.
3'-CMP => Cytidine. 3'-CMP + H2O <=> Cytidine + Orthophosphate (R02370, EC 3.1.3.6). Catalysed by 5'/3'-nucleotidase: surE.

This pathway is Pyrimidine metabolism - Sulfurospirillum sp. 1612.
KEGG pathway sulu00240
Class: Metabolism > Nucleotide metabolism
